(R)-pantothenate biosynthesis in Pedococcus cremeus

Class: Cofactor biosynthesis. Proteins placed by automatic annotation (unreviewed entries).

Sub-pathway: (R)-pantoate from 3-methyl-2-oxobutanoate
Step 1 of 2: 3-methyl-2-oxobutanoate hydroxymethyltransferase (EC 2.1.2.11). Genes: panB (SAMN05216199_0415, A0A1H9XUW2)
  (6R)-5,10-methylene-5,6,7,8-tetrahydrofolate + 3-methyl-2-oxobutanoate + H2O = 2-dehydropantoate + (6S)-5,6,7,8-tetrahydrofolate [RHEA:11824]

Sub-pathway: beta-alanine from L-aspartate
Step 1 of 1: aspartate 1-decarboxylase (EC 4.1.1.11). Genes: panD (SAMN05216199_0375, A0A1H9XUS3)
  L-aspartate + H(+) = beta-alanine + CO2 [RHEA:19497]

Sub-pathway: (R)-pantothenate from (R)-pantoate and beta-alanine
Step 1 of 1: pantoate--beta-alanine ligase (AMP-forming) (EC 6.3.2.1). Genes: panC (SAMN05216199_0376, A0A1H9XTJ7)
  (R)-pantoate + beta-alanine + ATP = (R)-pantothenate + AMP + diphosphate + H(+) [RHEA:10912]
